Beta-ketoadipate pathway in Mycolicibacterium parafortuitum

Class: Aromatic compound metabolism. Proteins placed by automatic annotation (unreviewed entries).

Sub-pathway: 5-oxo-4,5-dihydro-2-furylacetate from catechol
Step 3 of 3: muconolactone Delta-isomerase (EC 5.3.3.4). Genes: MPP7335_00380 (A0A375YC01)
  (S)-muconolactone = (4,5-dihydro-5-oxofuran-2-yl)-acetate [RHEA:12348]
